One subsystem of EMBL GEMs Rhodanobacter glycinis MO64, a genome-scale metabolic model of Rhodanobacter glycinis MO64: 19 reactions and 15 genes.
The model file names no subsystems; reactions are grouped by the subsystem or pathway that their identifiers have in BiGG, VMH, KEGG or MetaCyc, so a group may be only a fragment of its pathway.

- D-Arabinose 5-phosphate + H2O + Phosphoenolpyruvate -> 3-Deoxy-D-manno-octulosonate 8-phosphate + Phosphate in the cytosol. 3-deoxy -D-manno-octulosonic -acid 8-phosphate synthase (EC 2.5.1.55), encoded by WP_092703457.1.
- H2O + 3-Deoxy-D-manno-octulosonate 8-phosphate -> 3-Deoxy-D-manno-2-octulosonate + Phosphate in the cytosol. 3-deoxy-manno-octulosonate-8-phosphatase (EC 3.1.3.45), encoded by WP_037098102.1.
- CTP + 3-Deoxy-D-manno-2-octulosonate -> CMP-3-deoxy-D-manno-octulosonate + Diphosphate in the cytosol. 3-deoxy-manno-octulosonate cytidylyltransferase (EC 2.7.7.38), encoded by WP_092703500.1.
- CMP-3-deoxy-D-manno-octulosonate + 2,3,2'3'-Tetrakis(beta-hydroxymyristoyl)-D-glucosaminyl-1,6-beta-D-glucosamine 1,4'-bisphosphate -> CMP + H+ + KDO-lipid IV(A) in the cytosol. 3-deoxy-D-manno-octulosonic acid transferase (EC 2.4.99.12), encoded by WP_092701776.1.
- CMP-3-deoxy-D-manno-octulosonate + KDO-lipid IV(A) -> CMP + H+ + KDO(2)-lipid IV(A) in the cytosol. 3-deoxy-D-manno-octulosonic acid transferase (EC 2.4.99.13), encoded by WP_092701776.1.
- Dodecanoyl-ACP (n-C12:0ACP) + KDO(2)-lipid IV(A) -> Acyl carrier protein + KDO(2)-lipid IV(A) with laurate in the cytosol. Endotoxin Synthesis (lauroyl transferase) (EC 2.3.1.241), encoded by WP_037099162.1 or WP_092705239.1.
- (R)-3-Hydroxytetradecanoyl-[acyl-carrier protein] + UDP-N-acetyl-D-glucosamine <-> Acyl carrier protein + UDP-3-O-(3-hydroxytetradecanoyl)-N-acetylglucosamine in the cytosol. UDP-N-acetylglucosamine acyltransferase (EC 2.3.1.129), encoded by WP_008211661.1 or (WP_008211661.1 and WP_008217083.1).
- H2O + UDP-3-O-(3-hydroxytetradecanoyl)-N-acetylglucosamine -> Acetate + UDP-3-O-(3-hydroxytetradecanoyl)-D-glucosamine in the cytosol. UDP-3-O-acetylglucosamine deacetylase (EC 3.5.1.108), encoded by WP_008212083.1.
- (R)-3-Hydroxytetradecanoyl-[acyl-carrier protein] + UDP-3-O-(3-hydroxytetradecanoyl)-D-glucosamine -> Acyl carrier protein + H+ + UDP-2,3-bis(3-hydroxytetradecanoyl)glucosamine in the cytosol. UDP-3-O-(3-hydroxymyristoyl)glucosamine acyltransferase (EC 2.3.1.191), encoded by WP_092703997.1.
- 2,3-Bis(3-hydroxytetradecanoyl)-beta-D-glucosaminyl 1-phosphate + UDP-2,3-bis(3-hydroxytetradecanoyl)glucosamine -> H+ + Lipid A Disaccharide + UDP in the cytosol. Lipid A disaccaride synthase (EC 2.4.1.182), encoded by WP_092704001.1.
- ATP + Lipid A Disaccharide -> ADP + H+ + 2,3,2'3'-Tetrakis(beta-hydroxymyristoyl)-D-glucosaminyl-1,6-beta-D-glucosamine 1,4'-bisphosphate in the cytosol. Tetraacyldisaccharide 4'kinase (EC 2.7.1.130), encoded by WP_092700629.1.
- H2O + UDP-2,3-bis(3-hydroxytetradecanoyl)glucosamine -> 2 H+ + 2,3-Bis(3-hydroxytetradecanoyl)-beta-D-glucosaminyl 1-phosphate + UMP in the cytosol. UDP-sugar hydrolase (EC 3.6.1.54), encoded by WP_092700383.1.
- KDO(2)-lipid IV(A) with laurate + Myristoyl-ACP (n-C14:0ACP) -> Acyl carrier protein + KDO(2)-lipid (A) in the cytosol. Endotoxin Synthesis (myristoyl transferase) (EC 2.3.1.243), no gene assigned.
- ATP [cytosol] + H2O [cytosol] + KDO(2)-lipid (A) [cytosol] -> ADP [cytosol] + H+ [cytosol] + Phosphate [cytosol] + KDO(2)-lipid (A) [periplasm]. Lipid A transport via ABC system (periplasm), encoded by WP_092700626.1 or WP_092701001.1.
- KDO(2)-lipid (A) [periplasm] -> KDO(2)-lipid (A) [extracellular space]. Lipid A transport via vector (periplasm to extracellular), no gene assigned.
- Cis-hexadec-9-enoyl-[acyl-carrier protein] (n-C16:1) + KDO(2)-lipid IV(A) -> Acyl carrier protein + KDO(2)-lipid IV(A) with palmitoleoyl in the cytosol. Endotoxin Synthesis (palmitoleoyl ACP), encoded by WP_037099162.1.
- KDO(2)-lipid IV(A) with palmitoleoyl + Myristoyl-ACP (n-C14:0ACP) -> Acyl carrier protein + Cold adapted KDO(2)-lipid (A) in the cytosol. Endotoxin Synthesis (myristoyl transferase), no gene assigned.
- ATP [cytosol] + H2O [cytosol] + Cold adapted KDO(2)-lipid (A) [cytosol] -> ADP [cytosol] + H+ [cytosol] + Phosphate [cytosol] + Cold adapted KDO(2)-lipid (A) [periplasm]. Lipid (cold) A transport via ABC system (periplasm), encoded by WP_092700626.1.
- Cold adapted KDO(2)-lipid (A) [periplasm] -> Cold adapted KDO(2)-lipid (A) [extracellular space]. Cold lipid A transport via vector (periplasm to extracellular), no gene assigned.

Subsystem: Lipopolysaccharide Biosynthesis / Recycling